Purine metabolism - Providencia zhijiangensis
KEGG pathway pzj00230
Organism: Providencia zhijiangensis (Prokaryotes > Bacteria > Enterobacteria > Providencia)
Derived from the reference map by orthology, which does not show that the pathway is active here.
Only part of this genome's gene assignments is listed here.
Class: Metabolism > Nucleotide metabolism

[De novo purine biosynthesis, PRPP + glutamine => IMP (module M00048, complete in this genome)]
Step 1: 5-Phospho-alpha-D-ribose 1-diphosphate + L-Glutamine => 5-Phosphoribosylamine. 5-Phosphoribosylamine + Diphosphate + L-Glutamate <=> L-Glutamine + 5-Phospho-alpha-D-ribose 1-diphosphate + H2O (R01072, EC 2.4.2.14). Catalysed by amidophosphoribosyltransferase: purF (QS795_010730).
Step 2: 5-Phosphoribosylamine => 5'-Phosphoribosylglycinamide. ATP + 5-Phosphoribosylamine + Glycine <=> ADP + Orthophosphate + 5'-Phosphoribosylglycinamide (R04144, EC 6.3.4.13). Catalysed by phosphoribosylamine---glycine ligase: purD (QS795_001675).
Step 3: 5'-Phosphoribosylglycinamide => 5'-Phosphoribosyl-N-formylglycinamide. 10-Formyltetrahydrofolate + 5'-Phosphoribosylglycinamide <=> Tetrahydrofolate + 5'-Phosphoribosyl-N-formylglycinamide (R04325, EC 2.1.2.2). Catalysed by phosphoribosylglycinamide formyltransferase 1: purN (QS795_009635). Alternatively: Formate + ATP + 5'-Phosphoribosylglycinamide <=> ADP + Orthophosphate + 5'-Phosphoribosyl-N-formylglycinamide (R06974, EC 6.3.1.21). Catalysed by phosphoribosylglycinamide formyltransferase 2: purT (QS795_013290).
Step 4: 5'-Phosphoribosyl-N-formylglycinamide => 2-(Formamido)-N1-(5'-phosphoribosyl)acetamidine. ATP + 5'-Phosphoribosyl-N-formylglycinamide + L-Glutamine + H2O <=> ADP + Orthophosphate + 2-(Formamido)-N1-(5'-phosphoribosyl)acetamidine + L-Glutamate (R04463, EC 6.3.5.3). Catalysed by phosphoribosylformylglycinamidine synthase: purL (QS795_011600).
Step 5: 2-(Formamido)-N1-(5'-phosphoribosyl)acetamidine => Aminoimidazole ribotide. ATP + 2-(Formamido)-N1-(5'-phosphoribosyl)acetamidine <=> ADP + Orthophosphate + Aminoimidazole ribotide (R04208, EC 6.3.3.1). Catalysed by phosphoribosylformylglycinamidine cyclo-ligase: purM (QS795_009630).
Step 6: Aminoimidazole ribotide => 5-Carboxyamino-1-(5-phospho-D-ribosyl)imidazole. ATP + Aminoimidazole ribotide + HCO3- <=> ADP + Orthophosphate + 5-Carboxyamino-1-(5-phospho-D-ribosyl)imidazole (R07404, EC 6.3.4.18). Catalysed by 5-(carboxyamino)imidazole ribonucleotide synthase: purK (QS795_012875).
Step 7: 5-Carboxyamino-1-(5-phospho-D-ribosyl)imidazole <=> 1-(5-Phospho-D-ribosyl)-5-amino-4-imidazolecarboxylate (R07405, EC 5.4.99.18). Catalysed by 5-(carboxyamino)imidazole ribonucleotide mutase: purE (QS795_012870).
Step 8: 1-(5-Phospho-D-ribosyl)-5-amino-4-imidazolecarboxylate <=> 1-(5'-Phosphoribosyl)-5-amino-4-(N-succinocarboxamide)-imidazole. ATP + 1-(5-Phospho-D-ribosyl)-5-amino-4-imidazolecarboxylate + L-Aspartate <=> ADP + Orthophosphate + 1-(5'-Phosphoribosyl)-5-amino-4-(N-succinocarboxamide)-imidazole (R04591, EC 6.3.2.6). Catalysed by phosphoribosylaminoimidazole-succinocarboxamide synthase: QS795_009570.
Step 9: 1-(5'-Phosphoribosyl)-5-amino-4-(N-succinocarboxamide)-imidazole <=> 1-(5'-Phosphoribosyl)-5-amino-4-imidazolecarboxamide. 1-(5'-Phosphoribosyl)-5-amino-4-(N-succinocarboxamide)-imidazole <=> Fumarate + 1-(5'-Phosphoribosyl)-5-amino-4-imidazolecarboxamide (R04559, EC 4.3.2.2). Catalysed by adenylosuccinate lyase: QS795_015160.
Step 10: 1-(5'-Phosphoribosyl)-5-amino-4-imidazolecarboxamide => 1-(5'-Phosphoribosyl)-5-formamido-4-imidazolecarboxamide. 10-Formyltetrahydrofolate + 1-(5'-Phosphoribosyl)-5-amino-4-imidazolecarboxamide <=> Tetrahydrofolate + 1-(5'-Phosphoribosyl)-5-formamido-4-imidazolecarboxamide (R04560, EC 2.1.2.3). Catalysed by phosphoribosylaminoimidazolecarboxamide formyltransferase / IMP cyclohydrolase: purH (QS795_001680).
Step 11: 1-(5'-Phosphoribosyl)-5-formamido-4-imidazolecarboxamide <=> IMP. IMP + H2O <=> 1-(5'-Phosphoribosyl)-5-formamido-4-imidazolecarboxamide (R01127, EC 3.5.4.10). Catalysed by phosphoribosylaminoimidazolecarboxamide formyltransferase / IMP cyclohydrolase: purH.

[Guanine ribonucleotide biosynthesis, IMP => GDP,GTP (module M00050, complete in this genome)]
Step 1: IMP => Xanthosine 5'-phosphate. IMP + NAD+ + H2O <=> Xanthosine 5'-phosphate + NADH + H+ (R01130, EC 1.1.1.205). Catalysed by IMP dehydrogenase: guaB (QS795_009465).
Step 2: Xanthosine 5'-phosphate => GMP. ATP + Xanthosine 5'-phosphate + Ammonia <=> AMP + Diphosphate + GMP (R01230, EC 6.3.5.2). Catalysed by GMP synthase (glutamine-hydrolysing): guaA (QS795_009460). Alternatively: ATP + Xanthosine 5'-phosphate + L-Glutamine + H2O <=> AMP + Diphosphate + GMP + L-Glutamate (R01231, EC 6.3.5.2). Catalysed by GMP synthase (glutamine-hydrolysing): guaA.
Step 3: GMP <=> GDP. ATP + GMP <=> ADP + GDP (R00332, EC 2.7.4.8). Catalysed by guanylate kinase: gmk (QS795_001175).
Step 4: GDP <=> GTP. ATP + GDP <=> ADP + GTP (R00330, EC 2.7.4.6). Catalysed by nucleoside-diphosphate kinase: ndk (QS795_011430).

[Deoxyribonucleotide biosynthesis, ADP/GDP/CDP/UDP => dATP/dGTP/dCTP/dUTP (module M00053, complete in this genome)]
Step 1: ADP => dADP. dADP + Thioredoxin disulfide + H2O <=> Thioredoxin + ADP (R02017, EC 1.17.4.1). Catalysed by ribonucleoside-diphosphate reductase alpha chain: nrdE (QS795_004320), nrdA (QS795_010520); ribonucleoside-diphosphate reductase beta chain: nrdF (QS795_004315), nrdB (QS795_010525).
Step 2: dADP <=> dATP. ATP + dADP <=> ADP + dATP (R01137, EC 2.7.4.6). Catalysed by nucleoside-diphosphate kinase: ndk.
Step 3: New starting compound: GDP => dGDP. dGDP + Thioredoxin disulfide + H2O <=> GDP + Thioredoxin (R02019, EC 1.17.4.1). Catalysed by ribonucleoside-diphosphate reductase alpha chain: nrdE, nrdA; ribonucleoside-diphosphate reductase beta chain: nrdF, nrdB.
Step 4: dGDP <=> dGTP. ATP + dGDP <=> ADP + dGTP (R01857, EC 2.7.4.6). Catalysed by nucleoside-diphosphate kinase: ndk.
Step 5: New starting compound: CDP => dCDP. dCDP + Thioredoxin disulfide + H2O <=> Thioredoxin + CDP (R02024, EC 1.17.4.1). Catalysed by ribonucleoside-diphosphate reductase alpha chain: nrdE, nrdA; ribonucleoside-diphosphate reductase beta chain: nrdF, nrdB.
Step 6: dCDP => dCTP. ATP + dCDP <=> ADP + dCTP (R02326, EC 2.7.4.6). Catalysed by nucleoside-diphosphate kinase: ndk.
Step 7: New starting compound: UDP => dUDP. dUDP + Thioredoxin disulfide + H2O <=> Thioredoxin + UDP (R02018, EC 1.17.4.1). Catalysed by ribonucleoside-diphosphate reductase alpha chain: nrdE, nrdA; ribonucleoside-diphosphate reductase beta chain: nrdF, nrdB.
Step 8: dUDP => dUTP. ATP + dUDP <=> ADP + dUTP (R02331, EC 2.7.4.6). Catalysed by nucleoside-diphosphate kinase: ndk.

[Adenine ribonucleotide biosynthesis, IMP => ADP,ATP (module M00049, complete in this genome)]
Step 1: IMP => N6-(1,2-Dicarboxyethyl)-AMP. Reaction R01135.
Step 2: N6-(1,2-Dicarboxyethyl)-AMP => AMP. N6-(1,2-Dicarboxyethyl)-AMP <=> Fumarate + AMP (R01083, EC 4.3.2.2). Catalysed by adenylosuccinate lyase: QS795_015160.
Step 3: AMP <=> ADP. ATP + AMP <=> 2 ADP (R00127, EC 2.7.4.3). Catalysed by adenylate kinase: adk (QS795_013010).
Step 4: ADP <=> ATP. ATP + NDP <=> ADP + Nucleoside triphosphate (R00331, EC 2.7.4.6). Catalysed by nucleoside-diphosphate kinase: ndk.

[Adenine ribonucleotide degradation, AMP => Urate (module M00958, partly present)]
Step 1: AMP => IMP. Reaction R00181.
Step 2: IMP => Inosine. IMP + H2O <=> Inosine + Orthophosphate (R01126, EC 3.1.3.5). Catalysed by 5'/3'-nucleotidase: surE (QS795_013455); 5'-nucleotidase / UDP-sugar diphosphatase: ushA (QS795_012950).
Step 3: From the substrate of step 1: AMP => Adenosine. AMP + H2O <=> Adenosine + Orthophosphate (R00183, EC 3.1.3.5). Catalysed by 5'/3'-nucleotidase: surE; 5'-nucleotidase / UDP-sugar diphosphatase: ushA.
Step 4: Adenosine => Inosine. Adenosine + H2O <=> Inosine + Ammonia (R01560, EC 3.5.4.4). Catalysed by adenosine deaminase: add (QS795_008600); purine-nucleoside/S-methyl-5'-thioadenosine phosphorylase / adenosine deaminase: yfiH (QS795_004230).
Step 5: Inosine <=> Hypoxanthine. Inosine + Orthophosphate <=> Hypoxanthine + alpha-D-Ribose 1-phosphate (R01863, EC 2.4.2.1). Catalysed by purine-nucleoside phosphorylase: deoD (QS795_002675); purine-nucleoside/S-methyl-5'-thioadenosine phosphorylase / adenosine deaminase: yfiH.
Step 6: Hypoxanthine => Xanthine. Reaction R01768 or R01769.
Step 7: Xanthine => Urate. Reaction R02103 or R02107.

[Guanine ribonucleotide degradation, GMP => Urate (module M00959, partly present)]
Step 1: GMP => Guanosine. GMP + H2O <=> Guanosine + Orthophosphate (R01227, EC 3.1.3.5). Catalysed by 5'/3'-nucleotidase: surE; 5'-nucleotidase / UDP-sugar diphosphatase: ushA.
Step 2: Guanosine <=> Guanine. Guanosine + Orthophosphate <=> Guanine + alpha-D-Ribose 1-phosphate (R02147, EC 2.4.2.1). Catalysed by purine-nucleoside phosphorylase: deoD; purine-nucleoside/S-methyl-5'-thioadenosine phosphorylase / adenosine deaminase: yfiH.
Step 3: Guanine => Xanthine. Reaction R01676.
Step 4: Xanthine => Urate. Reaction R02103 or R02107.

[Further reactions]
D-Ribose 5-phosphate => 5-Phospho-alpha-D-ribose 1-diphosphate. ATP + D-Ribose 5-phosphate <=> AMP + 5-Phospho-alpha-D-ribose 1-diphosphate (R01049, EC 2.7.6.1). Catalysed by ribose-phosphate pyrophosphokinase: prs (QS795_007505).
1-(5'-Phosphoribosyl)-5-amino-4-imidazolecarboxamide <=> 5-Amino-4-imidazolecarboxyamide. 1-(5'-Phosphoribosyl)-5-amino-4-imidazolecarboxamide + Diphosphate <=> 5-Amino-4-imidazolecarboxyamide + 5-Phospho-alpha-D-ribose 1-diphosphate (R04378, EC 2.4.2.7). Catalysed by adenine phosphoribosyltransferase: apt (QS795_013035).
AMP => Adenine. AMP + H2O <=> Adenine + D-Ribose 5-phosphate (R00182, EC 3.2.2.4). Catalysed by pyrimidine/purine-5'-nucleotide nucleosidase: ppnN (QS795_013765).
Hypoxanthine => IMP. IMP + Diphosphate <=> Hypoxanthine + 5-Phospho-alpha-D-ribose 1-diphosphate (R01132, EC 2.4.2.8). Catalysed by hypoxanthine phosphoribosyltransferase: hpt (QS795_013210).
Adenine <=> Deoxyadenosine. Deoxyadenosine + Orthophosphate <=> Adenine + 2-Deoxy-D-ribose 1-phosphate (R02557, EC 2.4.2.1). Catalysed by purine-nucleoside phosphorylase: deoD.
dAMP <=> dADP. ATP + dAMP <=> ADP + dADP (R01547, EC 2.7.4.3). Catalysed by adenylate kinase: adk.
dAMP <=> Deoxyadenosine. dAMP + H2O <=> Deoxyadenosine + Orthophosphate (R02088, EC 3.1.3.5, 3.1.3.89). Catalysed by 5'/3'-nucleotidase: surE; 5'-deoxynucleotidase: yfbR (QS795_010670); 5'-nucleotidase / UDP-sugar diphosphatase: ushA.
Deoxyadenosine => Deoxyinosine. Deoxyadenosine + H2O <=> Deoxyinosine + Ammonia (R02556, EC 3.5.4.4). Catalysed by adenosine deaminase: add.
Deoxyinosine <=> Hypoxanthine. Deoxyinosine + Orthophosphate <=> Hypoxanthine + 2-Deoxy-D-ribose 1-phosphate (R02748, EC 2.4.2.1). Catalysed by purine-nucleoside phosphorylase: deoD.
AMP <=> Adenine. AMP + Diphosphate <=> Adenine + 5-Phospho-alpha-D-ribose 1-diphosphate (R00190, EC 2.4.2.7). Catalysed by adenine phosphoribosyltransferase: apt.
Adenosine <=> Adenine. Adenosine + Orthophosphate <=> Adenine + alpha-D-Ribose 1-phosphate (R01561, EC 2.4.2.1). Catalysed by purine-nucleoside phosphorylase: deoD; purine-nucleoside/S-methyl-5'-thioadenosine phosphorylase / adenosine deaminase: yfiH.
Xanthine => Xanthosine 5'-phosphate. Xanthosine 5'-phosphate + Diphosphate <=> Xanthine + 5-Phospho-alpha-D-ribose 1-diphosphate (R02142, EC 2.4.2.22, 2.4.2.8). Catalysed by hypoxanthine phosphoribosyltransferase: hpt; xanthine phosphoribosyltransferase: gpt (QS795_004070).
Xanthosine 5'-phosphate => Xanthosine. Xanthosine 5'-phosphate + H2O <=> Xanthosine + Orthophosphate (R02719, EC 3.1.3.5). Catalysed by 5'/3'-nucleotidase: surE; 5'-nucleotidase / UDP-sugar diphosphatase: ushA.
Xanthosine <=> Xanthine. Xanthosine + Orthophosphate <=> Xanthine + alpha-D-Ribose 1-phosphate (R02297, EC 2.4.2.1). Catalysed by purine-nucleoside phosphorylase: deoD.
Carbamoyl phosphate => HCO3- + Ammonia. ATP + Ammonia + HCO3- <=> ADP + Carbamoyl phosphate + H2O (R00150, EC 2.7.2.2). Catalysed by carbamate kinase: QS795_011930.
P1,P4-Bis(5'-adenosyl)tetraphosphate => ADP. P1,P4-Bis(5'-adenosyl)tetraphosphate + H2O <=> 2 ADP (R00125, EC 3.6.1.41). Catalysed by bis(5'-nucleosyl)-tetraphosphatase (symmetrical): apaH (QS795_013960).
ATP => AMP. ATP + H2O <=> AMP + Diphosphate (R00087, EC 3.6.1.9). Catalysed by nucleoside triphosphate diphosphatase: mazG (QS795_013110).
3',5'-Cyclic AMP => AMP. 3',5'-Cyclic AMP + H2O <=> AMP (R00191, EC 3.1.4.53). Catalysed by 3',5'-cyclic-AMP phosphodiesterase: cpdA (QS795_014000).
ATP => dATP. ATP + Formate <=> dATP + CO2 + H2O (R11634, EC 1.1.98.6). Catalysed by ribonucleoside-triphosphate reductase (formate): nrdD (QS795_015665).
Guanine => GMP. GMP + Diphosphate <=> Guanine + 5-Phospho-alpha-D-ribose 1-diphosphate (R01229, EC 2.4.2.22, 2.4.2.8). Catalysed by hypoxanthine phosphoribosyltransferase: hpt; xanthine phosphoribosyltransferase: gpt.
dGTP => dGMP. dGTP + H2O <=> dGMP + Diphosphate (R01855, EC 3.6.1.-). Catalysed by XTP/dITP diphosphohydrolase: rdgB (QS795_003920).
dGMP <=> Deoxyguanosine. dGMP + H2O <=> Deoxyguanosine + Orthophosphate (R01968, EC 3.1.3.5, 3.1.3.89). Catalysed by 5'/3'-nucleotidase: surE; 5'-deoxynucleotidase: yfbR; 5'-nucleotidase / UDP-sugar diphosphatase: ushA.
dGMP <=> dGDP. ATP + dGMP <=> ADP + dGDP (R02090, EC 2.7.4.8). Catalysed by guanylate kinase: gmk.
N6-Succino-2-amino-2'-deoxyadenylate => dZMP. N6-Succino-2-amino-2'-deoxyadenylate <=> dZMP + Fumarate (R12851, EC 4.3.2.2). Catalysed by adenylosuccinate lyase: QS795_015160.
dZMP => dZDP. dZMP + ATP <=> dZDP + ADP (R12852, EC 2.7.4.8). Catalysed by guanylate kinase: gmk.
dZDP => dZTP. dZDP + ATP <=> dZTP + ADP (R12853, EC 2.7.4.6). Catalysed by nucleoside-diphosphate kinase: ndk.
Deoxyguanosine <=> Guanine. Deoxyguanosine + Orthophosphate <=> Guanine + 2-Deoxy-D-ribose 1-phosphate (R01969, EC 2.4.2.1). Catalysed by purine-nucleoside phosphorylase: deoD.
dGTP => Deoxyguanosine. dGTP + H2O <=> Deoxyguanosine + Triphosphate (R01856, EC 3.1.5.1). Catalysed by dGTPase: dgt (QS795_013125).
GTP => GMP. GTP + H2O <=> GMP + Diphosphate (R00426, EC 3.6.1.9). Catalysed by nucleoside triphosphate diphosphatase: mazG.
GTP => Guanosine 3'-diphosphate 5'-triphosphate. ATP + GTP <=> AMP + Guanosine 3'-diphosphate 5'-triphosphate (R00429, EC 2.7.6.5). Catalysed by GTP pyrophosphokinase: relA (QS795_013115); GTP diphosphokinase / guanosine-3',5'-bis(diphosphate) 3'-diphosphatase: spoT (QS795_001165).
Guanosine 3'-diphosphate 5'-triphosphate <=> Guanosine 3',5'-bis(diphosphate). Guanosine 3'-diphosphate 5'-triphosphate + H2O <=> Guanosine 3',5'-bis(diphosphate) + Orthophosphate (R03409, EC 3.6.1.11, 3.6.1.40). Catalysed by exopolyphosphatase / guanosine-5'-triphosphate,3'-diphosphate pyrophosphatase: ppx (QS795_009675), gppA (QS795_016395).
Guanosine 3',5'-bis(diphosphate) <=> GDP. Guanosine 3',5'-bis(diphosphate) + H2O <=> GDP + Diphosphate (R00336, EC 3.1.7.2). Catalysed by GTP diphosphokinase / guanosine-3',5'-bis(diphosphate) 3'-diphosphatase: spoT.
GTP => dGTP. GTP + Formate <=> dGTP + CO2 + H2O (R11633, EC 1.1.98.6). Catalysed by ribonucleoside-triphosphate reductase (formate): nrdD.
ITP => IDP. ITP + H2O <=> IDP + Orthophosphate (R00719, EC 3.6.1.73). Catalysed by inosine/xanthosine triphosphatase: yjjX (QS795_002775).
IDP <=> ITP. ATP + IDP <=> ADP + ITP (R00722, EC 2.7.4.6). Catalysed by nucleoside-diphosphate kinase: ndk.
ITP => IMP. ITP + H2O <=> IMP + Diphosphate (R00720, EC 3.6.1.66). Catalysed by XTP/dITP diphosphohydrolase: rdgB; nucleoside triphosphate diphosphatase: mazG.
ADP-ribose => D-Ribose 5-phosphate. ADP-ribose + H2O <=> AMP + D-Ribose 5-phosphate (R01054, EC 3.6.1.13, 3.6.1.-). Catalysed by ADP-ribose diphosphatase: nudF (QS795_014005); ADP compounds hydrolase: nudE (QS795_000400).
alpha-D-Ribose 1-phosphate <=> D-Ribose 5-phosphate (R01057, EC 5.4.2.2, 5.4.2.7). Catalysed by phosphoglucomutase: pgm (QS795_005490); phosphopentomutase: deoB (QS795_002670).
XTP => Xanthosine 5'-phosphate. XTP + H2O <=> Xanthosine 5'-phosphate + Diphosphate (R02720, EC 3.6.1.66). Catalysed by XTP/dITP diphosphohydrolase: rdgB.
dIDP <=> dITP. ATP + dIDP <=> ADP + dITP (R03530, EC 2.7.4.6). Catalysed by nucleoside-diphosphate kinase: ndk.
dITP => 2'-Deoxyinosine 5'-phosphate. dITP + H2O <=> 2'-Deoxyinosine 5'-phosphate + Diphosphate (R03531, EC 3.6.1.66). Catalysed by XTP/dITP diphosphohydrolase: rdgB.
3'-AMP => Adenosine. 3'-AMP + H2O <=> Adenosine + Orthophosphate (R01562, EC 3.1.3.6). Catalysed by 5'/3'-nucleotidase: surE.
Guanosine 3'-phosphate => Guanosine. Guanosine 3'-phosphate + H2O <=> Guanosine + Orthophosphate (R02148, EC 3.1.3.6). Catalysed by 5'/3'-nucleotidase: surE.
Sulfate => Adenylyl sulfate. ATP + Sulfate <=> Diphosphate + Adenylyl sulfate (R00529, EC 2.7.7.4). Catalysed by sulfate adenylyltransferase subunit 1: cysN (QS795_013485); sulfate adenylyltransferase subunit 2: cysD (QS795_013490).
Adenylyl sulfate => 3'-Phosphoadenylyl sulfate. ATP + Adenylyl sulfate <=> ADP + 3'-Phosphoadenylyl sulfate (R00509, EC 2.7.1.25). Catalysed by adenylylsulfate kinase: cysC (QS795_013480).

[Modules complete in this genome]
De novo purine biosynthesis, PRPP + glutamine => IMP (M00048)
Adenine ribonucleotide biosynthesis, IMP => ADP,ATP (M00049)
Guanine ribonucleotide biosynthesis, IMP => GDP,GTP (M00050)
Deoxyribonucleotide biosynthesis, ADP/GDP/CDP/UDP => dATP/dGTP/dCTP/dUTP (M00053)
PRPP biosynthesis, ribose-5P => PRPP (M00005)
